Organism: Hymenobacter crusticola. Proteins placed by automatic annotation (unreviewed entries).

Sub-pathway: 5-amino-1-(5-phospho-D-ribosyl)imidazole from N(2)-formyl-N(1)-(5-phospho-D-ribosyl)glycinamide
Step 1 of 2: phosphoribosylformylglycinamidine synthase (EC 6.3.5.3). Genes: purL (BXP70_00690, A0A243WIW8)
  N(2)-formyl-N(1)-(5-phospho-beta-D-ribosyl)glycinamide + L-glutamine + ATP + H2O = 2-formamido-N(1)-(5-O-phospho-beta-D-ribosyl)acetamidine + L-glutamate + ADP + phosphate + H(+) [RHEA:17129]
Step 2 of 2: phosphoribosylformylglycinamidine cyclo-ligase (EC 6.3.3.1). Genes: BXP70_00655 (A0A243WIW2)
  2-formamido-N(1)-(5-O-phospho-beta-D-ribosyl)acetamidine + ATP = 5-amino-1-(5-phospho-beta-D-ribosyl)imidazole + ADP + phosphate + H(+) [RHEA:23032]

Sub-pathway: 5-amino-1-(5-phospho-D-ribosyl)imidazole-4-carboxylate from 5-amino-1-(5-phospho-D-ribosyl)imidazole (N5-CAIR route)
Step 1 of 2: 5-(carboxyamino)imidazole ribonucleotide synthase (EC 6.3.4.18). Genes: purK (BXP70_17725, A0A243WB17)
  5-amino-1-(5-phospho-beta-D-ribosyl)imidazole + hydrogencarbonate + ATP = 5-carboxyamino-1-(5-phospho-D-ribosyl)imidazole + ADP + phosphate + 2 H(+) [RHEA:19317]
Step 2 of 2: 5-(carboxyamino)imidazole ribonucleotide mutase (EC 5.4.99.18). Genes: purE (BXP70_17730, A0A243WAZ4)
  5-carboxyamino-1-(5-phospho-D-ribosyl)imidazole + H(+) = 5-amino-1-(5-phospho-D-ribosyl)imidazole-4-carboxylate [RHEA:13193]

Sub-pathway: 5-amino-1-(5-phospho-D-ribosyl)imidazole-4-carboxamide from 5-amino-1-(5-phospho-D-ribosyl)imidazole-4-carboxylate
Step 1 of 2: phosphoribosylaminoimidazolesuccinocarboxamide synthase (EC 6.3.2.6). Genes: purC (BXP70_00680, A0A243WIZ3)
  5-amino-1-(5-phospho-D-ribosyl)imidazole-4-carboxylate + L-aspartate + ATP = (2S)-2-[5-amino-1-(5-phospho-beta-D-ribosyl)imidazole-4-carboxamido]succinate + ADP + phosphate + 2 H(+) [RHEA:22628]
Step 2 of 2: adenylosuccinate lyase (EC 4.3.2.2). Genes: BXP70_09415 (A0A243WFS7)
  (2S)-2-[5-amino-1-(5-phospho-beta-D-ribosyl)imidazole-4-carboxamido]succinate = 5-amino-1-(5-phospho-beta-D-ribosyl)imidazole-4-carboxamide + fumarate [RHEA:23920]
  N(6)-(1,2-dicarboxyethyl)-AMP = fumarate + AMP [RHEA:16853]

Sub-pathway: IMP from 5-formamido-1-(5-phospho-D-ribosyl)imidazole-4-carboxamide
Step 1 of 1: IMP cyclohydrolase (EC 3.5.4.10); phosphoribosylaminoimidazolecarboxamide formyltransferase (EC 2.1.2.3). Genes: purH (BXP70_26680, A0A2C9ZTV6)
  IMP + H2O = 5-formamido-1-(5-phospho-D-ribosyl)imidazole-4-carboxamide [RHEA:18445]
  (6R)-10-formyltetrahydrofolate + 5-amino-1-(5-phospho-beta-D-ribosyl)imidazole-4-carboxamide = 5-formamido-1-(5-phospho-D-ribosyl)imidazole-4-carboxamide + (6S)-5,6,7,8-tetrahydrofolate [RHEA:22192]

Sub-pathway: N(1)-(5-phospho-D-ribosyl)glycinamide from 5-phospho-alpha-D-ribose 1-diphosphate
Step 1 of 2: amidophosphoribosyltransferase (EC 2.4.2.14). Genes: purF (BXP70_00660, A0A243WIW3)
  5-phospho-beta-D-ribosylamine + L-glutamate + diphosphate = 5-phospho-alpha-D-ribose 1-diphosphate + L-glutamine + H2O [RHEA:14905]
Step 2 of 2: phosphoribosylamine--glycine ligase (EC 6.3.4.13). Genes: purD (BXP70_00670, A0A243WKC3)
  5-phospho-beta-D-ribosylamine + glycine + ATP = N(1)-(5-phospho-beta-D-ribosyl)glycinamide + ADP + phosphate + H(+) [RHEA:17453]

Sub-pathway: formate from 10-formyl-5,6,7,8-tetrahydrofolate
Step 1 of 1: formyltetrahydrofolate deformylase (EC 3.5.1.10). Genes: purU (BXP70_20715, A0A243W931)
  (6R)-10-formyltetrahydrofolate + H2O = (6S)-5,6,7,8-tetrahydrofolate + formate + H(+) [RHEA:19833]

Pathway: IMP biosynthesis via de novo pathway (purine metabolism) in Hymenobacter crusticola.
